Isopentenyl diphosphate biosynthesis via DXP pathway in Cedecea neteri

Class: Isoprenoid biosynthesis. Proteins placed by automatic annotation (unreviewed entries).

Sub-pathway: isopentenyl diphosphate from 1-deoxy-D-xylulose 5-phosphate
Step 1 of 6: 1-deoxy-D-xylulose-5-phosphate reductoisomerase (EC 1.1.1.267). Genes: dxr (JT31_08435, A0A089PX52)
  2-C-methyl-D-erythritol 4-phosphate + NADP(+) = 1-deoxy-D-xylulose 5-phosphate + NADPH + H(+) [RHEA:13717]
Step 2 of 6: 2-C-methyl-D-erythritol 4-phosphate cytidylyltransferase (EC 2.7.7.60). Genes: ispD (JT31_16700, A0A089Q6X1)
  2-C-methyl-D-erythritol 4-phosphate + CTP + H(+) = 4-CDP-2-C-methyl-D-erythritol + diphosphate [RHEA:13429]
Step 3 of 6: 4-(cytidine 5'-diphospho)-2-C-methyl-D-erythritol kinase (EC 2.7.1.148). Genes: ispE (JT31_22710, A0A089Q7P5)
  4-CDP-2-C-methyl-D-erythritol + ATP = 4-CDP-2-C-methyl-D-erythritol 2-phosphate + ADP + H(+) [RHEA:18437]
Step 4 of 6: 2-C-methyl-D-erythritol 2,4-cyclodiphosphate synthase (EC 4.6.1.12). Genes: ispF (JT31_16705, A0A089RI86)
  4-CDP-2-C-methyl-D-erythritol 2-phosphate = 2-C-methyl-D-erythritol 2,4-cyclic diphosphate + CMP [RHEA:23864]
Step 5 of 6: (E)-4-hydroxy-3-methylbut-2-enyl-diphosphate synthase (flavodoxin) (EC 1.17.7.3). Genes: ispG (JT31_17790, A0A089Q7J2)
  (2E)-4-hydroxy-3-methylbut-2-enyl diphosphate + oxidized [flavodoxin] + H2O + 2 H(+) = 2-C-methyl-D-erythritol 2,4-cyclic diphosphate + reduced [flavodoxin] [RHEA:43604]
Step 6 of 6: 4-hydroxy-3-methylbut-2-enyl diphosphate reductase (EC 1.17.7.4). Genes: ispH (JT31_09045, A0A089Q2M0)
  dimethylallyl diphosphate + 2 oxidized [2Fe-2S]-[ferredoxin] + H2O = (2E)-4-hydroxy-3-methylbut-2-enyl diphosphate + 2 reduced [2Fe-2S]-[ferredoxin] + 2 H(+) [RHEA:24825]
  isopentenyl diphosphate + 2 oxidized [2Fe-2S]-[ferredoxin] + H2O = (2E)-4-hydroxy-3-methylbut-2-enyl diphosphate + 2 reduced [2Fe-2S]-[ferredoxin] + 2 H(+) [RHEA:24488]
